Organism: Populus trichocarpa
Source: PlantRegMap
Method: promoter motif matches that lie in conserved elements or pass the FunTFBS conservation filter

Targets with a functional binding site (FunTFBS) (16):
Potri.001G407000, Potri.T061100, Potri.003G091800, Potri.002G105700, Potri.015G053700, Potri.001G275700, Potri.006G097100, Potri.006G097000, Potri.002G248500, Potri.006G196500, Potri.014G075500, Potri.009G006200, Potri.015G054000, Potri.015G066500, Potri.014G104800, Potri.006G145800

Targets with a motif in a conserved element (74):
Potri.001G362500, Potri.003G156200, Potri.009G011100, Potri.001G027900, Potri.003G175500, Potri.001G311400, Potri.008G108400, Potri.008G018100, Potri.007G095800, Potri.003G006300, Potri.009G136300, Potri.004G158400, Potri.008G114500, Potri.007G072400, Potri.004G060700, Potri.001G157800, Potri.001G052800, Potri.016G134900, Potri.008G064000, Potri.017G117900, Potri.010G193100, Potri.001G126700, Potri.T000600, Potri.014G118200, Potri.017G065900,
Potri.011G061400, Potri.003G096100, Potri.007G015200, Potri.010G166700, Potri.018G063100, Potri.T000200, Potri.002G250100, Potri.012G137400, Potri.005G017500, Potri.004G056900, Potri.001G131100, Potri.008G126700, Potri.003G200800, Potri.003G031700, Potri.005G017600, Potri.006G129200, Potri.001G424200, Potri.007G143400, Potri.T000100, Potri.001G137700, Potri.018G146100, Potri.001G201800, Potri.018G029500, Potri.003G147400, Potri.T000700,
Potri.002G149300, Potri.002G087000, Potri.012G074200, Potri.007G008200, Potri.T132400, Potri.001G043600, Potri.005G040300, Potri.003G156100, Potri.010G090500, Potri.T020700, Potri.009G048700, Potri.013G039400, Potri.010G221600, Potri.013G157900, Potri.014G020100, Potri.006G167200, Potri.001G083400, Potri.002G081000, Potri.001G144400, Potri.017G074200, Potri.008G038900, Potri.013G158600, Potri.006G272800, Potri.004G003700

Regulon: Potri.007G093900 targets
